Glycosylphosphatidylinositol-anchor biosynthesis in Equus caballus

Class: Glycolipid biosynthesis. Proteins placed by automatic annotation (unreviewed entries).

Member: N-acetylglucosaminylphosphatidylinositol deacetylase (EC 3.5.1.89). Genes: PIGL (A0A5F5PJJ4)
  a 6-(N-acetyl-alpha-D-glucosaminyl)-1-(1,2-diacyl-sn-glycero-3-phospho)-1D-myo-inositol + H2O = a 6-(alpha-D-glucosaminyl)-1-(1,2-diacyl-sn-glycero-3-phospho)-1D-myo-inositol + acetate [RHEA:11660]
Member: phosphatidylinositol N-acetylglucosaminyltransferase (EC 2.4.1.198). Genes: PIGA (A0A3Q2L8F9)
  a 1,2-diacyl-sn-glycero-3-phospho-(1D-myo-inositol) + UDP-N-acetyl-alpha-D-glucosamine = a 6-(N-acetyl-alpha-D-glucosaminyl)-1-(1,2-diacyl-sn-glycero-3-phospho)-1D-myo-inositol + UDP + H(+) [RHEA:14789]
Other members. Genes: PIGX (F6RKI9), PIGU (F6SXI0), PIGF (F6SYH3), PIGG (F6T8X8), PIGO (F6XCM5), PIGV (F6XYC3), PIGW (F6Z393), PIGL (F7B1Z5), PIGS (F7BEJ2), PIGK (F7DJT8), PIGH (F7DTY1), PIGN (F7DW54), K9K2C5, K9K380, K9K3U5, K9KAY1, PIGC (A0A3Q2HLZ9), PIGP (A0A5F5PEL5)
